EMBL GEMs Aquimarina muelleri DSM 19832: Fatty Acid Metabolism
Organism: Aquimarina muelleri DSM 19832
3 reactions.
The model file names no subsystems; reactions are grouped by the subsystem or pathway that their identifiers have in BiGG, VMH, KEGG or MetaCyc, so a group may be only a fragment of its pathway.

- ATP + 8 CoA + 6 FAD + 7 H2O + Hexadecenoate (n-C16:1) + 7 NAD+ => 8 Acetyl-CoA + AMP + 6 FADH2 + 7 H+ + 7 NADH + Diphosphate in the cytosol. FAO11, no gene assigned.
- 3 H+ + Malonyl-CoA + 2 NADPH + Tetradecanoate (n-C14:0) => CO2 + CoA + H2O + Hexadecanoate (n-C16:0) + 2 NADP+ in the cytosol. Fatty acid synthase  n C160 (EC 2.3.1.85), no gene assigned.
- 3 H+ + Malonyl-CoA + 2 NADPH + Octadecanoate (n-C18:0) => CO2 + CoA + H2O + 2 NADP+ + Arachidic acid in the cytosol. FAS200, no gene assigned.